Organism: Bacteroides pyogenes. Proteins placed by automatic annotation (unreviewed entries).

Sub-pathway: L-asparagine from L-aspartate (ammonia route)
Step 1 of 1: aspartate--ammonia ligase (EC 6.3.1.1). Genes: asnA (FNJ60_02830, A0A5D3FCE4)
  L-aspartate + NH4(+) + ATP = L-asparagine + AMP + diphosphate + H(+) [RHEA:11372]

Pathway: L-asparagine biosynthesis (amino-acid biosynthesis) in Bacteroides pyogenes.
